Pathway: Mycolic acid biosynthesis - Bordetella flabilis
KEGG pathway bfz00074
Organism: Bordetella flabilis (Prokaryotes > Bacteria > Betaproteobacteria > Bordetella)
Derived from the reference map by orthology, which does not show that the pathway is active here.
Class: Metabolism > Lipid metabolism

Reactions:
  Malonyl-CoA + Acyl-carrier protein => Malonyl-[acyl-carrier protein]. Malonyl-CoA + Acyl-carrier protein <=> CoA + Malonyl-[acyl-carrier protein] (R01626, EC 2.3.1.39). Catalysed by [acyl-carrier-protein] S-malonyltransferase: BAU07_16590, BAU07_18250.
  Apo-[acyl-carrier protein] => Acyl-carrier protein. CoA + Apo-[acyl-carrier protein] <=> Adenosine 3',5'-bisphosphate + Acyl-carrier protein (R01625, EC 2.7.8.7). Catalysed by holo-[acyl-carrier protein] synthase: BAU07_17720.

Other genes on the map:
  BAU07_16390: acyl carrier protein [K02078]
  BAU07_16395: acyl carrier protein [K02078]
  BAU07_18240: acyl carrier protein [K02078]
